L-phenylalanine degradation in Megaselia scalaris

Class: Amino-acid degradation. Proteins placed by automatic annotation (unreviewed entries).

Sub-pathway: acetoacetate and fumarate from L-phenylalanine
Step 4 of 6: homogentisate 1,2-dioxygenase (EC 1.13.11.5). Genes: MESCA012445 (T1H6W3)
  homogentisate + O2 = 4-maleylacetoacetate + H(+) [RHEA:15449]
